phosphatidylcholine biosynthesis I

Organism: Solanum tuberosum
Source: PotatoCyc table of 20230103 (computationally predicted pathway/genome database)

Reaction steps:
1. choline + ATP => H+ + phosphocholine + ADP (EC 2.7.1.32; CHOLINE-KINASE-RXN)
   enzyme: choline kinase, encoded by Soltu.DM.02G012740
2. H+ + phosphocholine + CTP => CDP-choline + diphosphate (EC 2.7.7.15; 2.7.7.15-RXN)
   enzyme: CTP:phosphocholine cytidylyltransferase, encoded by Soltu.DM.02G011210, Soltu.DM.12G025730, Soltu.DM.12G025740
3. a 1,2-diacyl-sn-glycerol + CDP-choline => a phosphatidylcholine + CMP + H+ (EC 2.7.8.2; RXN-5781)
   enzyme: diacylglycerol cholinephosphotransferase, encoded by Soltu.DM.05G001820, Soltu.DM.06G023840

Genes (6): Soltu.DM.02G012740, Soltu.DM.02G011210, Soltu.DM.12G025730, Soltu.DM.12G025740, Soltu.DM.05G001820, Soltu.DM.06G023840

Identifier: PWY3O-450
Synonyms: CDP-choline pathway; Kennedy pathway
Pathway class: Phosphatidylcholine Biosynthesis
Evidence in the reference record: author statement, computational
References: PMID 16807089

Summary (from the reference record of this pathway):
General Background Phosphatidylcholine is one of the major constituents of membrane phospholipids in eukaryotes (see superpathway of phospholipid biosynthesis II (plants)). It is also present in the membranes of some bacteria. The phosphatidylcholine biosynthetic pathways vary among different organisms. At least four alternative routes have been reported in plants (see 1-4 below, [PMID 16666397, 16666464, 11115895, 7998981, 15147879]). Additional routes were reported in animals and yeast (see 1 and 5 below, [PMID 438165, 16246068] and reviewed in [PMID 18204095, 17010666]) and bacteria (see 1, 5 and 6 below, [PMID 10858449, 14756787] and reviewed in [PMID 14663079, 20656373]). 1) The first pathway (depicted here) is a branch of the Kennedy pathway for the de novo biosynthesis of phosphatidylethanolamine (a phosphatidylethanolamine) and phosphatidylcholine (a phosphatidylcholine) in eukaryotes (reviewed in [PMID 20503434]) (see also phosphatidylethanolamine biosynthesis II). 2) The second pathway (phosphatidylcholine biosynthesis II) depends on three consecutive N-methylation steps that are carried out on phospho-bases, phosphoethanolamine, phospho-N-methylethanolamine, and phospho-N-dimethylethanolamine. 3) The third pathway (phosphatidylcholine biosynthesis III) depends on an initial N-methylation with phospho-base phosphoethanolamine, and followed by two downstream N-methylations on phosphatidyl-bases, phosphatidyl-N-methylethanolamine and phosphatidyl-N-dimethylethanolamine. In plants, phosphatidyl-N-methylethanolamine is believed to be derived from CDP-methylethanolamine, whereas in animals, it is a direct methylation product from phosphatidylethanolamine [PMID 438165]. 4) The fourth pathway (phosphatidylcholine biosynthesis IV) depends on two N-methylations with phospho-base phosphoethanolamine and phospho-N-methylethanolamine, followed by a downstream N-methylation on phosphatidyl-base phosphatidyl-N-dimethylethanolamine. 5) The fifth pathway (phosphatidylcholine biosynthesis V) depends on the direct conversion of the phosphatidyl-base phosphatidylethanolamine to phosphatidylcholine by successive methylations. 6) The sixth pathway (phosphatidylcholine biosynthesis VI) involves a one-step direct condensation of choline with CDP-diacylglycerol to form phosphatidylcholine by the bacterial enzyme phosphatidylcholine synthase (EC 2.7.8.24). About This Pathway This pathway depends on choline kinase and on the availability of choline. Animals obtain choline, an essential nutrient, primarily from the diet. They can also produce choline by conversion of phosphatidylethanolamine to phosphatidylcholine (see 5 above) followed by catabolism of phosphatidylcholine to choline (see pathway phospholipases) (reviewed in [PMID 18204095]). The yeast Saccharomyces cerevisiae also utilizes the pathway shown here, although the methylation pathway shown in phosphatidylcholine biosynthesis V is its primary pathway. In the pathway shown here, either exogenous choline is taken up by active transport, or endogenous choline can be obtained from phosphatidylcholine turnover (reviewed in [PMID 17010666, 16246068]). It is generally accepted that plants produce phosphatidylcholine via a mixed CDP-choline and methylation pathway (in [PMID 15147879]) (see pathway superpathway of phosphatidylcholine biosynthesis). Choline kinase activity has been reported from a number of plants such as Arabidopsis [PMID 15147879], soybean [PMID 8934624] and castor bean [PMID 2925673]. In Arabidopsis, this pathway is significant when the plants are under salt stress [PMID 2925673]. In addition, this pathway has been identified in the bacterium Treponema denticola [PMID 14756787].
